Organism: Limnohabitans planktonicus II-D5. Proteins placed by automatic annotation (unreviewed entries).

Member: dTDP-4-dehydrorhamnose 3,5-epimerase (EC 5.1.3.13). Genes: H663_006805 (A0A2T7UEZ4)
  dTDP-4-dehydro-6-deoxy-alpha-D-glucose = dTDP-4-dehydro-beta-L-rhamnose [RHEA:16969]
Member: dTDP-4-dehydrorhamnose reductase (EC 1.1.1.133). Genes: H663_006420 (A0A2T7UG08)
  dTDP-beta-L-rhamnose + NADP(+) = dTDP-4-dehydro-beta-L-rhamnose + NADPH + H(+) [RHEA:21796]

Pathway: dTDP-L-rhamnose biosynthesis (carbohydrate biosynthesis) in Limnohabitans planktonicus II-D5.
